Root structure development

Organism: Chenopodium quinoa
Source: Plant Reactome R-CQI-9640032; GO: root development (GO:0048364)

Inferred computationally, by protein orthology, from the curated rice pathway; names of forms and residue numbers follow that pathway's proteins.

Parent pathway: Vegetative structure development
Child pathways:
- Development of root hair
- Primary root development
- Crown root development
- Lateral root development
- Root elongation

Participating genes (sub-pathways included) (64): AUR62000254, AUR62002297, AUR62003840, AUR62004097, AUR62006182, AUR62006601, AUR62008056, AUR62009724, AUR62016705, AUR62023765, AUR62028632, AUR62033043, AUR62042764, LOC110683033, LOC110683034, LOC110683269, LOC110684150, LOC110685837, LOC110686213, LOC110688503, LOC110689258, LOC110693686, LOC110697521, LOC110698497, LOC110698568, LOC110699256, LOC110699275, LOC110701051, LOC110701605, LOC110702300, LOC110702382, LOC110702383, LOC110704981, LOC110707295, LOC110707458, LOC110710782, LOC110711858, LOC110711873, LOC110712016, LOC110712428, LOC110713220, LOC110714144, LOC110714634, LOC110717425, LOC110717895, LOC110718153, LOC110718285, LOC110722952, LOC110725127, LOC110727049, LOC110729120, LOC110729874, LOC110729979, LOC110729980, LOC110729981, LOC110731685, LOC110732241, LOC110732242, LOC110732650, LOC110734416, LOC110734725, LOC110736383, LOC110737015, LOC110738704